Transport, periplasmatic in Aggregatibacter aphrophilus F0387 (part 2 of 2)
Subsystem of AGORA2 Aggregatibacter aphrophilus F0387, a genome-scale metabolic model of Aggregatibacter aphrophilus F0387, version 2.01. It holds 269 reactions.

reaction | equation | compartment | EC | gene rule | PMID
Htex: proton diffusion extracellular to periplasm | H+ [extracellular space] ⇌ H+ [periplasm] | several | - | - | -
ILE_Ltex: L-isoleucine diffusion extracellular to periplasm | L-isoleucine [extracellular space] ⇌ L-isoleucine [periplasm] | several | - | - | -
ILEt2pp: L isoleucine transport in via proton symport, periplasmatic | H+ [periplasm] + L-isoleucine [periplasm] → H+ [cytosol] + L-isoleucine [cytosol] | several | - | - | -
ILEtecpp: Transport of L-Isoleucine  via Diffusion, periplasmatic | L-isoleucine [periplasm] ⇌ L-isoleucine [cytosol] | several | - | - | -
ILEt4pp: Transport of L-Isoleucine  via Sodium Symport, periplasmatic | L-isoleucine [periplasm] + Sodium [periplasm] → L-isoleucine [cytosol] + Sodium [cytosol] | several | - | - | -
INDOLEtex: Indole diffusion extracellular to periplasm | Indole [extracellular space] ⇌ Indole [periplasm] | several | - | - | -
INDOLEt2rpp: Indole transport via proton symport, reversible, periplasmatic | H+ [periplasm] + Indole [periplasm] ⇌ H+ [cytosol] + Indole [cytosol] | several | - | - | -
Ktex: potassium diffusion extracellular to periplasm | potassium [extracellular space] ⇌ potassium [periplasm] | several | - | - | -
Kt1rpp: potassium transport via uniport reversible (facilitated diffusion), periplasmatic | potassium [periplasm] ⇌ potassium [cytosol] | several | - | - | -
Kt3pp: potassium proton antiporter irreversible, periplasmatic | H+ [periplasm] + potassium [cytosol] → H+ [cytosol] + potassium [periplasm] | several | - | - | -
LACTLtex: Lactulose diffusion extracellular to periplasm | Lactulose [extracellular space] ⇌ Lactulose [periplasm] | several | - | - | -
LACTLtpp: Lactulose transport via proton symport, periplasmatic | H+ [periplasm] + Lactulose [periplasm] ⇌ H+ [cytosol] + Lactulose [cytosol] | several | - | - | -
LAC_Dtex: D-lactate diffusion extracellular to periplasm | D-lactate [extracellular space] ⇌ D-lactate [periplasm] | several | - | - | -
D_LACt2pp: D-Lactate Transport via Proton Symport, periplasmatic | H+ [periplasm] + D-lactate [periplasm] ⇌ H+ [cytosol] + D-lactate [cytosol] | several | - | - | -
LAC_Ltex: L-lactate diffusion extracellular to periplasm | L-lactate [extracellular space] ⇌ L-lactate [periplasm] | several | - | - | -
L_LACt2rpp: L-Lactate Reversible Transport via Proton Symport, periplasmatic | H+ [periplasm] + L-lactate [periplasm] ⇌ H+ [cytosol] + L-lactate [cytosol] | several | - | - | -
LCTStex: Lactose diffusion extracellular to periplasm | Lactose [extracellular space] ⇌ Lactose [periplasm] | several | - | - | -
LCTSabcpp: lactose transport via ABC system (import), periplasmatic | ATP [cytosol] + H2O [cytosol] + Lactose [periplasm] → ADP [cytosol] + H+ [cytosol] + Lactose [cytosol] + phosphate [cytosol] | several | - | - | -
LCTStpp: Lactose transport via proton symport, periplasmatic | H+ [periplasm] + Lactose [periplasm] ⇌ H+ [cytosol] + Lactose [cytosol] | several | - | - | -
LEU_Ltex: L-leucine diffusion extracellular to periplasm | L-leucine [extracellular space] ⇌ L-leucine [periplasm] | several | - | - | -
LEUt2rpp: L-leucine reversible transport via proton symport, periplasmatic | H+ [periplasm] + L-leucine [periplasm] ⇌ H+ [cytosol] + L-leucine [cytosol] | several | - | - | -
LEUt4pp: Transport of L-Leucine via Sodium Symport, periplasmatic | L-leucine [periplasm] + Sodium [periplasm] → L-leucine [cytosol] + Sodium [cytosol] | several | - | - | -
M01989tex: Glycodeoxycholic Acid diffusion extracellular to periplasm | Glycodeoxycholic Acid [extracellular space] ⇌ Glycodeoxycholic Acid [periplasm] | several | - | - | -
MALTHXtex: Maltohexaose diffusion extracellular to periplasm | Maltohexaose [extracellular space] ⇌ Maltohexaose [periplasm] | several | - | - | -
MALTHXabcpp: maltohexaose transport via ABC system, periplasmatic | ATP [cytosol] + H2O [cytosol] + Maltohexaose [periplasm] → ADP [cytosol] + H+ [cytosol] + Maltohexaose [cytosol] + phosphate [cytosol] | several | - | - | -
MALTTRtex: maltotriose diffusion extracellular to periplasm | maltotriose [extracellular space] ⇌ maltotriose [periplasm] | several | - | - | -
MALTTRabcpp: Maltotriose transport via ABC system, periplasmatic | ATP [cytosol] + H2O [cytosol] + maltotriose [periplasm] → ADP [cytosol] + H+ [cytosol] + maltotriose [cytosol] + phosphate [cytosol] | several | 3.6.3 | - | -
MALTtex: Maltose diffusion extracellular to periplasm | Maltose [extracellular space] ⇌ Maltose [periplasm] | several | - | - | -
MALTabcpp: maltose transport via ABC system, periplasmatic | ATP [cytosol] + H2O [cytosol] + Maltose [periplasm] → ADP [cytosol] + H+ [cytosol] + Maltose [cytosol] + phosphate [cytosol] | several | 3.6.3.19 | - | -
MALTptspp: maltose transport via PEP:Pyr PTS, periplasmatic | Maltose [periplasm] + Phosphoenolpyruvate [cytosol] → Maltose 6-phosphate [cytosol] + Pyruvate [cytosol] | several | - | - | -
MAL_Ltex: (S)-malate(2-) diffusion extracellular to periplasm | L-malate [extracellular space] ⇌ L-malate [periplasm] | several | - | - | -
MALNAtpp: na1[c]/malate symporter, periplasmatic | L-malate [periplasm] + Sodium [periplasm] ⇌ L-malate [cytosol] + Sodium [cytosol] | several | - | - | -
MALt2rpp: L-malate reversible transport via proton symport, periplasmatic | H+ [periplasm] + L-malate [periplasm] ⇌ H+ [cytosol] + L-malate [cytosol] | several | - | - | -
MANtex: D-Mannose diffusion extracellular to periplasm | D-Mannose [extracellular space] ⇌ D-Mannose [periplasm] | several | - | - | -
MANabcpp: mannose transport via ABC transporter, periplasmatic | ATP [cytosol] + H2O [cytosol] + D-Mannose [periplasm] → ADP [cytosol] + H+ [cytosol] + D-Mannose [cytosol] + phosphate [cytosol] | several | - | - | -
MANptspp: D-mannose transport via PEP:Pyr PTS, periplasmatic | D-Mannose [periplasm] + Phosphoenolpyruvate [cytosol] → D-Mannose 6-phosphate [cytosol] + Pyruvate [cytosol] | several | - | - | -
MEOHtex: methanol diffusion extracellular to periplasm | methanol [extracellular space] ⇌ methanol [periplasm] | several | - | - | -
MEOHt2pp: Methanol Diffusion, periplasmatic | methanol [periplasm] ⇌ methanol [cytosol] | several | - | - | -
METALAtex: L-methionyl-L-alanine diffusion extracellular to periplasm | L-methionyl-L-alanine [extracellular space] ⇌ L-methionyl-L-alanine [periplasm] | several | - | - | -
METALAabcpp: L-methionyl-L-alanine transport via ABC system, periplasmatic | ATP [cytosol] + H2O [cytosol] + L-methionyl-L-alanine [periplasm] → ADP [cytosol] + H+ [cytosol] + L-methionyl-L-alanine [cytosol] + phosphate [cytosol] | several | - | - | -
METSOX_R_Ltex: L-methionine-R-sulfoxide diffusion extracellular to periplasm | L-methionine-R-sulfoxide [extracellular space] ⇌ L-methionine-R-sulfoxide [periplasm] | several | - | - | -
METSOX2abcpp: L-methionine R-oxide transport via ABC system, periplasmatic | ATP [cytosol] + H2O [cytosol] + L-methionine-R-sulfoxide [periplasm] → ADP [cytosol] + H+ [cytosol] + L-methionine-R-sulfoxide [cytosol] + phosphate [cytosol] | several | - | - | -
METSOX_S_Ltex: L-Methionine Sulfoxide diffusion extracellular to periplasm | L-Methionine Sulfoxide [extracellular space] ⇌ L-Methionine Sulfoxide [periplasm] | several | - | - | -
METSOX1abcpp: L-methionine S-oxide transport via ABC system, periplasmatic | ATP [cytosol] + H2O [cytosol] + L-Methionine Sulfoxide [periplasm] → ADP [cytosol] + H+ [cytosol] + L-Methionine Sulfoxide [cytosol] + phosphate [cytosol] | several | - | - | -
MET_Dtex: D-Methionine diffusion extracellular to periplasm | D-Methionine [extracellular space] ⇌ D-Methionine [periplasm] | several | - | - | -
METDabcpp: D-methionine transport via ABC system, periplasmatic | ATP [cytosol] + H2O [cytosol] + D-Methionine [periplasm] → ADP [cytosol] + H+ [cytosol] + D-Methionine [cytosol] + phosphate [cytosol] | several | - | - | -
MET_Ltex: L-methionine diffusion extracellular to periplasm | L-methionine [extracellular space] ⇌ L-methionine [periplasm] | several | - | - | -
METabcpp: L-methionine transport via ABC system, periplasmatic | ATP [cytosol] + H2O [cytosol] + L-methionine [periplasm] → ADP [cytosol] + H+ [cytosol] + L-methionine [cytosol] + phosphate [cytosol] | several | - | - | -
MG2tex: magnesium diffusion extracellular to periplasm | magnesium [extracellular space] ⇌ magnesium [periplasm] | several | - | - | -
MG2abcpp: magnesium transport via ABC system, periplasmatic | ATP [cytosol] + H2O [cytosol] + magnesium [periplasm] → ADP [cytosol] + H+ [cytosol] + magnesium [cytosol] + phosphate [cytosol] | several | - | - | -
MGt5pp: magnesium transport in/out via permease (no H+), periplasmatic | magnesium [cytosol] ⇌ magnesium [periplasm] | several | - | - | -
MK8tpp: Menaquinone Secretion/ Uptake (Menaquinone 8), periplasmatic | Menaquinone 8 [cytosol] ⇌ Menaquinone 8 [periplasm] | several | - | - | -
MQN8tex: Menaquinone 8 diffusion extracellular to periplasm | Menaquinone 8 [extracellular space] ⇌ Menaquinone 8 [periplasm] | several | - | - | -
MN2tex: Mn2+ diffusion extracellular to periplasm | Mn2+ [extracellular space] ⇌ Mn2+ [periplasm] | several | - | - | -
MNabcpp: manganese transport via ABC system, periplasmatic | ATP [cytosol] + H2O [cytosol] + Mn2+ [periplasm] → ADP [cytosol] + H+ [cytosol] + Mn2+ [cytosol] + phosphate [cytosol] | several | - | - | -
MNLtex: D-Mannitol diffusion extracellular to periplasm | D-Mannitol [extracellular space] ⇌ D-Mannitol [periplasm] | several | - | - | -
MNLptspp: mannitol transport via PEP:Pyr PTS, periplasmatic | D-Mannitol [periplasm] + Phosphoenolpyruvate [cytosol] → D-Mannitol 1-phosphate [cytosol] + Pyruvate [cytosol] | several | - | - | -
N2Otex: Nitrous oxide diffusion extracellular to periplasm | Nitrous oxide [extracellular space] ⇌ Nitrous oxide [periplasm] | several | - | - | -
NA1tex: Sodium diffusion extracellular to periplasm | Sodium [extracellular space] ⇌ Sodium [periplasm] | several | - | - | -
NAt3pp: sodium transport out via proton antiport, periplasmatic | H+ [periplasm] + Sodium [cytosol] → H+ [cytosol] + Sodium [periplasm] | several | - | - | -
NH4tbpp: Transport of Ammonium ion, periplasmatic | Ammonium [periplasm] ⇌ Ammonium [cytosol] | several | - | - | -
NH4tex: Ammonium diffusion extracellular to periplasm | Ammonium [extracellular space] ⇌ Ammonium [periplasm] | several | - | - | -
NMNtex: NMN diffusion extracellular to periplasm | NMN [extracellular space] ⇌ NMN [periplasm] | several | - | - | -
NMNPpp: NMN permease, periplasmatic | NMN [periplasm] → NMN [cytosol] | several | - | - | -
NO2tex: Nitrite diffusion extracellular to periplasm | Nitrite [extracellular space] ⇌ Nitrite [periplasm] | several | - | - | -
NO3tex: Nitrate diffusion extracellular to periplasm | Nitrate [extracellular space] ⇌ Nitrate [periplasm] | several | - | - | -
NOtex: Nitric oxide diffusion extracellular to periplasm | Nitric oxide [extracellular space] ⇌ Nitric oxide [periplasm] | several | - | - | -
O2t5ipp: O2 transport in via diffusion, periplasmatic | O2 [periplasm] → O2 [cytosol] | several | - | - | -
O2tex: O2 diffusion extracellular to periplasm | O2 [extracellular space] ⇌ O2 [periplasm] | several | - | - | -
OCDCAtex: octadecanoate (n-C18:0) diffusion extracellular to periplasm | octadecanoate (n-C18:0) [extracellular space] ⇌ octadecanoate (n-C18:0) [periplasm] | several | - | - | -
OCDCAt2pp: Octadecanoate transport via proton symport, periplasmatic | H+ [periplasm] + octadecanoate (n-C18:0) [periplasm] → H+ [cytosol] + octadecanoate (n-C18:0) [cytosol] | several | - | - | -
PHEMEtex: Protoheme diffusion extracellular to periplasm | Protoheme [extracellular space] ⇌ Protoheme [periplasm] | several | - | - | -
HEMEtipp: Heme transport via ABC system, periplasmatic | ATP [cytosol] + H2O [cytosol] + Protoheme [periplasm] → ADP [cytosol] + H+ [cytosol] + Protoheme [cytosol] + phosphate [cytosol] | several | - | - | -
PHE_Ltex: L-phenylalanine diffusion extracellular to periplasm | L-phenylalanine [extracellular space] ⇌ L-phenylalanine [periplasm] | several | - | - | -
PHEt2rpp: L-phenylalanine reversible transport via proton symport, periplasmatic | H+ [periplasm] + L-phenylalanine [periplasm] ⇌ H+ [cytosol] + L-phenylalanine [cytosol] | several | - | - | -
PIMEtex: Pimelate diffusion extracellular to periplasm | Pimelate [extracellular space] ⇌ Pimelate [periplasm] | several | - | - | -
PIMEtrpp: pimelate transport via diffusion, reversible, periplasmatic | Pimelate [periplasm] ⇌ Pimelate [cytosol] | several | - | - | -
PIt6bpp: Transport of Orthophosphate, periplasmatic | H+ [periplasm] + phosphate [periplasm] ⇌ H+ [cytosol] + phosphate [cytosol] | several | - | - | -
PItex: hydrogenphosphate diffusion extracellular to periplasm | phosphate [extracellular space] ⇌ phosphate [periplasm] | several | - | - | -
PNTO_Rtex: (R)-Pantothenate diffusion extracellular to periplasm | (R)-Pantothenate [extracellular space] ⇌ (R)-Pantothenate [periplasm] | several | - | - | -
PNTOt4pp: Pantothenate sodium symporter, periplasmatic | Sodium [periplasm] + (R)-Pantothenate [periplasm] → Sodium [cytosol] + (R)-Pantothenate [cytosol] | several | - | - | -
PPIt2epp: Diphosphate export via proton symport, periplasmatic | H+ [cytosol] + Diphosphate [cytosol] → H+ [periplasm] + Diphosphate [periplasm] | several | - | - | -
PPItex: Diphosphate diffusion extracellular to periplasm | Diphosphate [extracellular space] ⇌ Diphosphate [periplasm] | several | - | - | -
PPPNtex: Phenylpropanoate diffusion extracellular to periplasm | Phenylpropanoate [extracellular space] ⇌ Phenylpropanoate [periplasm] | several | - | - | -
PPPNt2rpp: 3-phenylpropionate transport via proton symport, reversible, periplasmatic | H+ [periplasm] + Phenylpropanoate [periplasm] ⇌ H+ [cytosol] + Phenylpropanoate [cytosol] | several | - | - | -
PRO_Ltex: L-proline diffusion extracellular to periplasm | L-proline [extracellular space] ⇌ L-proline [periplasm] | several | - | - | -
PROabcpp: L-proline transport via ABC system, periplasmatic | ATP [cytosol] + H2O [cytosol] + L-proline [periplasm] → ADP [cytosol] + H+ [cytosol] + phosphate [cytosol] + L-proline [cytosol] | several | - | - | -
PROt4rpp: proline transporter, periplasmatic | Sodium [periplasm] + L-proline [periplasm] ⇌ Sodium [cytosol] + L-proline [cytosol] | several | - | - | -
PTRCtex: Putrescine diffusion extracellular to periplasm | Putrescine [extracellular space] ⇌ Putrescine [periplasm] | several | - | - | -
PTRCabcpp: Putrescine-ABC transport, periplasmatic | ATP [cytosol] + H2O [cytosol] + Putrescine [periplasm] → ADP [cytosol] + H+ [cytosol] + phosphate [cytosol] + Putrescine [cytosol] | several | 3.6.3.31 | - | -
RAFFINtex: Raffinose diffusion extracellular to periplasm | Raffinose [extracellular space] ⇌ Raffinose [periplasm] | several | - | - | -
RAFFabcpp: raffinose transport via ABC system (import), periplasmatic | ATP [cytosol] + H2O [cytosol] + Raffinose [periplasm] → ADP [cytosol] + H+ [cytosol] + phosphate [cytosol] + Raffinose [cytosol] | several | - | - | -
SALCNtex: Salicin diffusion extracellular to periplasm | Salicin [extracellular space] ⇌ Salicin [periplasm] | several | - | - | -
SALCptspp: salicin transport via PEP:Pyr PTS, periplasmatic | Phosphoenolpyruvate [cytosol] + Salicin [periplasm] → Pyruvate [cytosol] + Salicin 6-phosphate [cytosol] | several | - | - | -
SBT_Dtex: D-glucitol diffusion extracellular to periplasm | D-glucitol [extracellular space] ⇌ D-glucitol [periplasm] | several | - | - | -
SBTptspp: D sorbitol transport via PEPPyr PTS, periplasmatic | Phosphoenolpyruvate [cytosol] + D-glucitol [periplasm] → Pyruvate [cytosol] + D-Sorbitol 6-phosphate [cytosol] | several | - | - | -
SER_Ltex: L-serine diffusion extracellular to periplasm | L-serine [extracellular space] ⇌ L-serine [periplasm] | several | - | - | -
r2471pp: Major Facilitator (Mfs) Tcdb:2.A.18.8.1, periplasmatic | H+ [periplasm] + L-serine [periplasm] → H+ [cytosol] + L-serine [cytosol] | several | - | - | -
r2526pp: Major Facilitator (Mfs) Tcdb:2.A.1.44.1, periplasmatic | L-serine [periplasm] ⇌ L-serine [cytosol] | several | - | - | -
SHEMEtex: Siroheme diffusion extracellular to periplasm | Siroheme [extracellular space] ⇌ Siroheme [periplasm] | several | - | - | -
SHEMEabcpp: Siroheme transport via ABC system, periplasmatic | ATP [cytosol] + H2O [cytosol] + Siroheme [periplasm] → ADP [cytosol] + H+ [cytosol] + phosphate [cytosol] + Siroheme [cytosol] | several | - | - | -
SO4tex: sulfate diffusion extracellular to periplasm | sulfate [extracellular space] ⇌ sulfate [periplasm] | several | - | - | -
SULabcpp: sulfate transport via ABC system, periplasmatic | ATP [cytosol] + H2O [cytosol] + sulfate [periplasm] → ADP [cytosol] + H+ [cytosol] + phosphate [cytosol] + sulfate [cytosol] | several | 3.6.3.25 | - | -
SPMDtex: Spermidine diffusion extracellular to periplasm | Spermidine [extracellular space] ⇌ Spermidine [periplasm] | several | - | - | -
SPMDabcpp: spermidine transport via ABC system, periplasmatic | ATP [cytosol] + H2O [cytosol] + Spermidine [periplasm] → ADP [cytosol] + H+ [cytosol] + phosphate [cytosol] + Spermidine [cytosol] | several | 3.6.3.31 | - | -
SUCCtex: Succinate diffusion extracellular to periplasm | Succinate [extracellular space] ⇌ Succinate [periplasm] | several | - | - | -
SUCCt2_3pp: Succintate transport via proton symport (3 H), periplasmatic | 3 H+ [periplasm] + Succinate [periplasm] → 3 H+ [cytosol] + Succinate [cytosol] | several | - | - | -
SUCCt2rpp: succinate transport via proton symport, periplasmatic | H+ [periplasm] + Succinate [periplasm] ⇌ H+ [cytosol] + Succinate [cytosol] | several | - | - | -
SUCRtex: Sucrose diffusion extracellular to periplasm | Sucrose [extracellular space] ⇌ Sucrose [periplasm] | several | - | - | -
SUCptspp: sucrose transport via PEP:Pyr PTS, periplasmatic | Phosphoenolpyruvate [cytosol] + Sucrose [periplasm] → Pyruvate [cytosol] + Sucrose 6-phosphate [cytosol] | several | - | - | -
TAURtex: Taurine diffusion extracellular to periplasm | Taurine [extracellular space] ⇌ Taurine [periplasm] | several | - | - | -
TCHOLAtex: Taurocholate diffusion extracellular to periplasm | taurocholate [extracellular space] ⇌ taurocholate [periplasm] | several | - | - | -
TDCHOLAtex: taurochenodeoxycholate diffusion extracellular to periplasm | taurochenodeoxycholate [extracellular space] ⇌ taurochenodeoxycholate [periplasm] | several | - | - | -
TDECHOLAtex: Taurodeoxycholic acid diffusion extracellular to periplasm | Taurodeoxycholic acid [extracellular space] ⇌ Taurodeoxycholic acid [periplasm] | several | - | - | -
THMtex: Thiamin diffusion extracellular to periplasm | Thiamin [extracellular space] ⇌ Thiamin [periplasm] | several | - | - | -
THMabcpp: thiamine transport via ABC system, periplasmatic | ATP [cytosol] + H2O [cytosol] + Thiamin [periplasm] → ADP [cytosol] + H+ [cytosol] + phosphate [cytosol] + Thiamin [cytosol] | several | - | - | -
TMAOtex: Trimethylamine N-oxide diffusion extracellular to periplasm | Trimethylamine N-oxide [extracellular space] ⇌ Trimethylamine N-oxide [periplasm] | several | - | - | -
TMAtex: trimethylamine diffusion extracellular to periplasm | trimethylamine [extracellular space] ⇌ trimethylamine [periplasm] | several | - | - | -
TREtex: Trehalose diffusion extracellular to periplasm | Trehalose [extracellular space] ⇌ Trehalose [periplasm] | several | - | - | -
TREptspp: trehalose transport via PEP:Pyr PTS, periplasmatic | Phosphoenolpyruvate [cytosol] + Trehalose [periplasm] → Pyruvate [cytosol] + alpha,alpha-Trehalose 6-phosphate [cytosol] | several | 2.7.1.69 | - | -
TRP_Ltex: L-tryptophan diffusion extracellular to periplasm | L-tryptophan [extracellular space] ⇌ L-tryptophan [periplasm] | several | - | - | -
TRPt2rpp: L-tryptophan reversible transport via proton symport, periplasmatic | H+ [periplasm] + L-tryptophan [periplasm] ⇌ H+ [cytosol] + L-tryptophan [cytosol] | several | - | - | -
TSULtex: thiosulfate(2-) diffusion extracellular to periplasm | thiosulfate(2-) [extracellular space] ⇌ thiosulfate(2-) [periplasm] | several | - | - | -
TSULabcpp: thiosulfate transport via ABC system, periplasmatic | ATP [cytosol] + H2O [cytosol] + thiosulfate(2-) [periplasm] → ADP [cytosol] + H+ [cytosol] + phosphate [cytosol] + thiosulfate(2-) [cytosol] | several | 3.6.3.25 | - | -
TTDCAtex: tetradecanoate (n-C14:0) diffusion extracellular to periplasm | tetradecanoate (n-C14:0) [extracellular space] ⇌ tetradecanoate (n-C14:0) [periplasm] | several | - | - | -
TTDCAt2pp: Tetradecanoate transport via proton symport, periplasmatic | H+ [periplasm] + tetradecanoate (n-C14:0) [periplasm] → H+ [cytosol] + tetradecanoate (n-C14:0) [cytosol] | several | - | - | -
TYR_Ltex: L-tyrosine diffusion extracellular to periplasm | L-tyrosine [extracellular space] ⇌ L-tyrosine [periplasm] | several | - | - | -
TYRt2rpp: L-tyrosine reversible transport via proton symport, periplasmatic | H+ [periplasm] + L-tyrosine [periplasm] ⇌ H+ [cytosol] + L-tyrosine [cytosol] | several | - | - | -
URAtex: uracil diffusion extracellular to periplasm | uracil [extracellular space] ⇌ uracil [periplasm] | several | - | - | -
URAt2pp: uracil transport in via proton symport, periplasmatic | H+ [periplasm] + uracil [periplasm] → H+ [cytosol] + uracil [cytosol] | several | - | - | -
VAL_Ltex: L-valine diffusion extracellular to periplasm | L-valine [extracellular space] ⇌ L-valine [periplasm] | several | - | - | -
VALt2pp: L valine transport in via proton symport, periplasmatic | H+ [periplasm] + L-valine [periplasm] → H+ [cytosol] + L-valine [cytosol] | several | - | - | -
VALtecpp: L-Valine Transport via Diffusion (Extracellular to Cytosol), periplasmatic | L-valine [periplasm] ⇌ L-valine [cytosol] | several | - | - | -
VALt4pp: L-Valine Transport in via Sodium Symport, periplasmatic | Sodium [periplasm] + L-valine [periplasm] → Sodium [cytosol] + L-valine [cytosol] | several | - | - | -
XANtex: Xanthine diffusion extracellular to periplasm | Xanthine [extracellular space] ⇌ Xanthine [periplasm] | several | - | - | -
XANt2pp: xanthine transport in via proton symport, periplasmatic | H+ [periplasm] + Xanthine [periplasm] → H+ [cytosol] + Xanthine [cytosol] | several | - | - | -
ZN2tex: Zinc diffusion extracellular to periplasm | Zinc [extracellular space] ⇌ Zinc [periplasm] | several | - | - | -
ZNabcpp: zinc transport via ABC system, periplasmatic | ATP [cytosol] + H2O [cytosol] + Zinc [periplasm] → ADP [cytosol] + H+ [cytosol] + phosphate [cytosol] + Zinc [cytosol] | several | 3.6.3.5 | - | -